7-cyano-7-deazaguanine biosynthesis in Comamonas testosteroni

Class: Purine metabolism. Proteins placed by automatic annotation (unreviewed entries).

Member: 6-carboxytetrahydropterin synthase (EC 4.1.2.50). Genes: DZC30_13075 (A0A373FLE2), NCTC10698_01827 (A0A8B4S3A3), queD (NCTC10698_04301, A0A8B4S8B6)
  7,8-dihydroneopterin 3'-triphosphate + H2O = 6-carboxy-5,6,7,8-tetrahydropterin + triphosphate + acetaldehyde + 2 H(+) [RHEA:27966]
Member: 7-carboxy-7-deazaguanine synthase (EC 4.3.99.3). Genes: queE (DZC30_13080, A0A373FJ57), queE_1 (NCTC10698_01828, A0A8B4S1K8), queE_2 (NCTC10698_04300, A0A8B4S8Q3)
  6-carboxy-5,6,7,8-tetrahydropterin + H(+) = 7-carboxy-7-carbaguanine + NH4(+) [RHEA:27974]
Member: 7-cyano-7-deazaguanine synthase (EC 6.3.4.20). Genes: queC (DZC30_05785, A0A373FPI7), queC_2 (NCTC10698_04727, A0A8B4SBZ6)
  7-carboxy-7-carbaguanine + NH4(+) + 2 ATP = 7-cyano-7-carbaguanine + 2 AMP + 2 diphosphate + 2 H(+) [RHEA:27982]
